# Folate biosynthesis - Arthrobacter jinronghuae
KEGG pathway ajr00790
Organism: Arthrobacter jinronghuae (Prokaryotes > Bacteria > Actinomycetota > Arthrobacter)
Derived from the reference map by orthology, which does not show that the pathway is active here.
Only part of this genome's gene assignments is listed here.
Class: Metabolism > Metabolism of cofactors and vitamins

[Tetrahydrofolate biosynthesis, GTP => THF (module M00126, partly present)]
(1) GTP => Formamidopyrimidine nucleoside triphosphate. GTP + H2O <=> Formamidopyrimidine nucleoside triphosphate (R00428, EC 3.5.4.16). Catalysed by GTP cyclohydrolase IA: folE (N2K98_00450).
(2) Formamidopyrimidine nucleoside triphosphate => 2,5-Diaminopyrimidine nucleoside triphosphate. Formamidopyrimidine nucleoside triphosphate + H2O <=> 2,5-Diaminopyrimidine nucleoside triphosphate + Formate (R05046, EC 3.5.4.16). Catalysed by GTP cyclohydrolase IA: folE.
(3) 2,5-Diaminopyrimidine nucleoside triphosphate <=> 2,5-Diamino-6-(5'-triphosphoryl-3',4'-trihydroxy-2'-oxopentyl)-amino-4-oxopyrimidine (R05048, EC 3.5.4.16). Catalysed by GTP cyclohydrolase IA: folE.
(4) 2,5-Diamino-6-(5'-triphosphoryl-3',4'-trihydroxy-2'-oxopentyl)-amino-4-oxopyrimidine => 7,8-Dihydroneopterin 3'-triphosphate. 7,8-Dihydroneopterin 3'-triphosphate + H2O <=> 2,5-Diamino-6-(5'-triphosphoryl-3',4'-trihydroxy-2'-oxopentyl)-amino-4-oxopyrimidine (R04639, EC 3.5.4.16). Catalysed by GTP cyclohydrolase IA: folE.
(5) 7,8-Dihydroneopterin 3'-triphosphate => Dihydroneopterin phosphate. Reaction R04638.
(6) Dihydroneopterin phosphate => 7,8-Dihydroneopterin. Reaction R04621.
(7) 7,8-Dihydroneopterin => 6-(Hydroxymethyl)-7,8-dihydropterin. 7,8-Dihydroneopterin <=> Glycolaldehyde + 6-(Hydroxymethyl)-7,8-dihydropterin (R03504, EC 4.1.2.25). Catalysed by 7,8-dihydroneopterin aldolase/epimerase/oxygenase: folB (N2K98_00460).
(8) 6-(Hydroxymethyl)-7,8-dihydropterin => 6-Hydroxymethyl-7,8-dihydropterin diphosphate. ATP + 6-(Hydroxymethyl)-7,8-dihydropterin <=> AMP + 6-Hydroxymethyl-7,8-dihydropterin diphosphate (R03503, EC 2.7.6.3). Catalysed by 2-amino-4-hydroxy-6-hydroxymethyldihydropteridine diphosphokinase: folK (N2K98_00465).
(9) From the product of step 7: 6-(Hydroxymethyl)-7,8-dihydropterin => Dihydropteroate. 6-(Hydroxymethyl)-7,8-dihydropterin + 4-Aminobenzoate <=> Dihydropteroate + H2O (R03066, EC 2.5.1.15). Catalysed by dihydropteroate synthase: folP (N2K98_00455).
(10) From the product of step 8: 6-Hydroxymethyl-7,8-dihydropterin diphosphate => Dihydropteroate. 6-Hydroxymethyl-7,8-dihydropterin diphosphate + 4-Aminobenzoate <=> Diphosphate + Dihydropteroate (R03067, EC 2.5.1.15). Catalysed by dihydropteroate synthase: folP.
(11) Dihydropteroate => Dihydrofolate. ATP + Dihydropteroate + L-Glutamate <=> ADP + Orthophosphate + Dihydrofolate (R02237, EC 6.3.2.12, 6.3.2.17). Catalysed by dihydrofolate synthase / folylpolyglutamate synthase: N2K98_10585.
(12) Dihydrofolate <=> Tetrahydrofolate. Tetrahydrofolate + NAD+ <=> Dihydrofolate + NADH + H+ (R00936, EC 1.5.1.3). Catalysed by dihydrofolate reductase: N2K98_13620. Alternatively: Tetrahydrofolate + NADP+ <=> Dihydrofolate + NADPH + H+ (R00939, EC 1.5.1.3). Catalysed by dihydrofolate reductase: N2K98_13620.

[Molybdenum cofactor biosynthesis, GTP => molybdenum cofactor (module M00880, partly present)]
(1) GTP => (8S)-3',8-Cyclo-7,8-dihydroguanosine 5'-triphosphate. GTP + S-Adenosyl-L-methionine + Reduced acceptor <=> (8S)-3',8-Cyclo-7,8-dihydroguanosine 5'-triphosphate + 5'-Deoxyadenosine + L-Methionine + Acceptor (R09394, EC 4.1.99.22). Catalysed by GTP 3',8-cyclase: moaA (N2K98_06085).
(2) (8S)-3',8-Cyclo-7,8-dihydroguanosine 5'-triphosphate => Precursor Z. (8S)-3',8-Cyclo-7,8-dihydroguanosine 5'-triphosphate + H2O <=> Precursor Z + Diphosphate (R11372, EC 4.6.1.17). Catalysed by cyclic pyranopterin monophosphate synthase: moaC (N2K98_06110).
(3) Precursor Z => Molybdopterin. Precursor Z + 2 Thiocarboxy-[sulfur-carrier protein] <=> Molybdopterin + 2 Sulfur-carrier protein (R09395, EC 2.8.1.12). Catalysed by molybdopterin synthase catalytic subunit: N2K98_06120.
(4) Molybdopterin => Adenylated molybdopterin. Reaction R09726.
(5) Adenylated molybdopterin => Molybdoenzyme molybdenum cofactor. Adenylated molybdopterin + Molybdate <=> Molybdoenzyme molybdenum cofactor + AMP + H2O (R09735, EC 2.10.1.1). Catalysed by molybdopterin molybdotransferase: N2K98_02800, N2K98_06105.

[Further reactions]
7,8-Dihydroneopterin => 7,8-Dihydroxanthopterin. 7,8-Dihydroneopterin + Oxygen <=> 7,8-Dihydroxanthopterin + Formate + Glycolaldehyde (R11037, EC 1.13.11.81). Catalysed by 7,8-dihydroneopterin aldolase/epimerase/oxygenase: folB.
7,8-Dihydroneopterin <=> 7,8-Dihydromonapterin (R11073, EC 5.1.99.8). Catalysed by 7,8-dihydroneopterin aldolase/epimerase/oxygenase: folB.
Dihydrofolate <=> Folate. Dihydrofolate + NAD+ <=> Folate + NADH + H+ (R02235, EC 1.5.1.3). Catalysed by dihydrofolate reductase: N2K98_13620.
Folate => Tetrahydrofolate. Tetrahydrofolate + 2 NAD+ <=> Folate + 2 NADH + 2 H+ (R00937, EC 1.5.1.3). Catalysed by dihydrofolate reductase: N2K98_13620.
Tetrahydrofolate <=> THF-L-glutamate. ATP + Tetrahydrofolate + L-Glutamate <=> ADP + Orthophosphate + THF-L-glutamate (R00942, EC 6.3.2.17). Catalysed by dihydrofolate synthase / folylpolyglutamate synthase: N2K98_10585.
Folate => Tetrahydrofolate. Tetrahydrofolate + 2 NADP+ <=> Folate + 2 NADPH + 2 H+ (R00940, EC 1.5.1.3). Catalysed by dihydrofolate reductase: N2K98_13620.
Dihydrofolate <=> Folate. Dihydrofolate + NADP+ <=> Folate + NADPH + H+ (R02236, EC 1.5.1.3). Catalysed by dihydrofolate reductase: N2K98_13620.
4a-Hydroxytetrahydrobiopterin => Dihydrobiopterin. 4a-Hydroxytetrahydrobiopterin <=> Dihydrobiopterin + H2O (R04734, EC 4.2.1.96). Catalysed by 4a-hydroxytetrahydrobiopterin dehydratase: N2K98_01170.
7,8-Dihydrobiopterin => Tetrahydrobiopterin. Tetrahydrobiopterin + NADP+ <=> 7,8-Dihydrobiopterin + NADPH + H+ (R11765, EC 1.5.1.3). Catalysed by dihydrofolate reductase: N2K98_13620.
Chorismate => 4-Amino-4-deoxychorismate. Chorismate + L-Glutamine <=> 4-Amino-4-deoxychorismate + L-Glutamate (R01716, EC 2.6.1.85). Catalysed by para-aminobenzoate synthetase component II: N2K98_00085.
4-Amino-4-deoxychorismate => 4-Aminobenzoate. 4-Amino-4-deoxychorismate <=> 4-Aminobenzoate + Pyruvate (R05553, EC 4.1.3.38). Catalysed by 4-amino-4-deoxychorismate lyase: N2K98_14670.
THF-polyglutamate <=> THF-polyglutamate. ATP + THF-polyglutamate(n) + L-Glutamate <=> ADP + Orthophosphate + THF-polyglutamate(n+1) (R04241, EC 6.3.2.17). Catalysed by dihydrofolate synthase / folylpolyglutamate synthase: N2K98_10585.
